S-adenosylmethioninamine biosynthesis in Coccomyxa subellipsoidea C-169

Class: Amine and polyamine biosynthesis. Proteins placed by automatic annotation (unreviewed entries).

Sub-pathway: S-adenosylmethioninamine from S-adenosyl-L-methionine
Step 1 of 1: adenosylmethionine decarboxylase (EC 4.1.1.50). Genes: COCSUDRAFT_31759 (I0YJ18)
  S-adenosyl-L-methionine + H(+) = S-adenosyl 3-(methylsulfanyl)propylamine + CO2 [RHEA:15981]
